3,4-dihydroxybenzoate biosynthesis in Lentzea albida

Class: Aromatic compound metabolism. Proteins placed by automatic annotation (unreviewed entries).

Sub-pathway: 3,4-dihydroxybenzoate from 3-dehydroquinate
Step 2 of 2: 3-dehydroshikimate dehydratase (EC 4.2.1.118). Genes: SAMN04488000_107202 (A0A1H9MSY0)
  3-dehydroshikimate = 3,4-dihydroxybenzoate + H2O [RHEA:24848]
